EMBL GEMs Legionella maceachernii ATCC 35300: PHAs Metabolism
Organism: Legionella maceachernii ATCC 35300
24 reactions and 2 genes.
The model file names no subsystems; reactions are grouped by the subsystem or pathway that their identifiers have in BiGG, VMH, KEGG or MetaCyc, so a group may be only a fragment of its pathway.

1. 3 Hydroxyacyl ACPCoA Transacylase
   (R)-3-Hydroxydecanoyl-[acyl-carrier protein] + CoA <=> Acyl carrier protein + (R)-Hydroxydecanoyl-CoA  (cytosol)

2. 3 Hydroxyacyl ACPCoA Transacylase
   (R)-3-Hydroxydodecanoyl-[acyl-carrier protein] + CoA <=> Acyl carrier protein + (R)-3-Hydroxydodecanoyl-CoA  (cytosol)

3. 3 Hydroxyacyl ACPCoA Transacylase
   (R)-3-Hydroxytetradecanoyl-[acyl-carrier protein] + CoA <=> Acyl carrier protein + (R)-3-hydroxytetradecanoyl-coa  (cytosol)

4. 3 Hydroxyacyl ACPCoA Transacylase
   (R)-3-Hydroxyhexanoyl-[acyl-carrier protein] + CoA <=> Acyl carrier protein + (R)-Hydroxyhexanoyl-CoA  (cytosol)

5. 3 Hydroxyacyl ACPCoA Transacylase
   (R)-3-Hydroxyoctanoyl-[acyl-carrier protein] + CoA <=> Acyl carrier protein + (R)-Hydroxyoctanoyl-CoA  (cytosol)

6. PHAPC80
   (R)-Hydroxyoctanoyl-CoA + Medium-chain length Polyhydroxyalkanoate growing. => CoA + C8:0-Medium-chain length Polyhydroxyalkanoate.  (cytosol)
   Genes: WP_078767406.1

7. DPHAPC80
   CoA + C8:0-Medium-chain length Polyhydroxyalkanoate. => (R)-Hydroxyoctanoyl-CoA + Medium-chain length Polyhydroxyalkanoate growing.  (cytosol)

8. 3R  3 Hydroxyacyl CoANADP oxidoreductase, EC 1.1.1.36
   3-Oxooctanoyl-CoA + H+ + NADPH <=> NADP+ + (R)-Hydroxyoctanoyl-CoA  (cytosol)
   Genes: WP_058451609.1

9. PHAPC100
   (R)-Hydroxydecanoyl-CoA + Medium-chain length Polyhydroxyalkanoate growing. => CoA + C10:0-Medium-chain length Polyhydroxyalkanoate.  (cytosol)
   Genes: WP_078767406.1

10. DPHAPC100
   CoA + C10:0-Medium-chain length Polyhydroxyalkanoate. => (R)-Hydroxydecanoyl-CoA + Medium-chain length Polyhydroxyalkanoate growing.  (cytosol)

11. 3R  3 Hydroxyacyl CoANADP oxidoreductase, EC 1.1.1.36
   3-Oxodecanoyl-CoA + H+ + NADPH <=> NADP+ + (R)-Hydroxydecanoyl-CoA  (cytosol)
   Genes: WP_058451609.1

12. PHAPC120
   (R)-3-Hydroxydodecanoyl-CoA + Medium-chain length Polyhydroxyalkanoate growing. => CoA + C12:0-Medium-chain length Polyhydroxyalkanoate.  (cytosol)
   Genes: WP_078767406.1

13. DPHAPC120
   CoA + C12:0-Medium-chain length Polyhydroxyalkanoate. => (R)-3-Hydroxydodecanoyl-CoA + Medium-chain length Polyhydroxyalkanoate growing.  (cytosol)

14. R  Hydroxyacyl CoANADP oxidoreductase
   3-Oxododecanoyl-CoA + H+ + NADPH <=> NADP+ + (R)-3-Hydroxydodecanoyl-CoA  (cytosol)
   Genes: WP_058451609.1

15. PHAPC121
   (R)-Hydroxydodecanoyl-5-en-CoA + Medium-chain length Polyhydroxyalkanoate growing. => CoA + C12:1-Medium-chain length Polyhydroxyalkanoate.  (cytosol)
   Genes: WP_078767406.1

16. DPHAPC121
   CoA + C12:1-Medium-chain length Polyhydroxyalkanoate. => (R)-Hydroxydodecanoyl-5-en-CoA + Medium-chain length Polyhydroxyalkanoate growing.  (cytosol)

17. PHAPC140
   (R)-3-hydroxytetradecanoyl-coa + Medium-chain length Polyhydroxyalkanoate growing. => CoA + C14:0-Medium-chain length Polyhydroxyalkanoate.  (cytosol)
   Genes: WP_078767406.1

18. DPHAPC140
   CoA + C14:0-Medium-chain length Polyhydroxyalkanoate. => (R)-3-hydroxytetradecanoyl-coa + Medium-chain length Polyhydroxyalkanoate growing.  (cytosol)

19. 3R  3 Hydroxyacyl CoANADP oxidoreductase, EC 1.1.1.36
   3-Oxotetradecanoyl-CoA + H+ + NADPH <=> NADP+ + (R)-3-hydroxytetradecanoyl-coa  (cytosol)
   Genes: WP_058451609.1

20. PHAPC141
   (R)-3-hydroxy-cis-myristol-7-eoyl-CoA + Medium-chain length Polyhydroxyalkanoate growing. => CoA + C14:1-Medium-chain length Polyhydroxyalkanoate.  (cytosol)
   Genes: WP_078767406.1

21. DPHAPC141
   CoA + C14:1-Medium-chain length Polyhydroxyalkanoate. => (R)-3-hydroxy-cis-myristol-7-eoyl-CoA + Medium-chain length Polyhydroxyalkanoate growing.  (cytosol)

22. PHAPC60
   (R)-Hydroxyhexanoyl-CoA + Medium-chain length Polyhydroxyalkanoate growing. => CoA + C6:0-Medium-chain length Polyhydroxyalkanoate  (cytosol)
   Genes: WP_078767406.1

23. DPHAPC60
   CoA + C6:0-Medium-chain length Polyhydroxyalkanoate => (R)-Hydroxyhexanoyl-CoA + Medium-chain length Polyhydroxyalkanoate growing.  (cytosol)

24. 3R  3 Hydroxyacyl CoANADP oxidoreductase, EC 1.1.1.36
   3-Oxohexanoyl-CoA + H+ + NADPH <=> NADP+ + (R)-Hydroxyhexanoyl-CoA  (cytosol)
   Genes: WP_058451609.1

Genes: WP_078767406.1, WP_058451609.1